One subsystem of EMBL GEMs Anaeromassilibacillus senegalensis mt9, a genome-scale metabolic model of Anaeromassilibacillus senegalensis mt9: 3 reactions and 2 genes.
The model file names no subsystems; reactions are grouped by the subsystem or pathway that their identifiers have in BiGG, VMH, KEGG or MetaCyc, so a group may be only a fragment of its pathway.

reaction | equation | compartment | EC | gene rule | PMID
L-2,3,4,5-tetrahydrodipicolinate N2-acetyltransferase | Acetyl-CoA + H2O + 2,3,4,5-Tetrahydrodipicolinate => CoA + N-Acetyl-L-2-amino-6-oxopimelate | cytosol | 2.3.1.89 | WP_050696919.1 | -
E N-acetyl-L,L-diaminopimelate aminotransferase | L-Glutamate + N-Acetyl-L-2-amino-6-oxopimelate <=> 2-Oxoglutarate + N6-Acetyl-LL-2,6-diaminoheptanedioate | cytosol | 2.6.1.- | WP_050697108.1 | -
N-acetyl-L,L-diaminopimelate deacetylase | H2O + N6-Acetyl-LL-2,6-diaminoheptanedioate <=> LL-2,6-Diaminoheptanedioate + Acetate | cytosol | 3.5.1.47 | - | -

Subsystem: Lysine biosynthesis